Organism: Oryza sativa Japonica Group
Source: MapMan bin assignment (MapMan store resource 541)

Genes assigned to this bin (2):
- LOC4349509 (plastidal glycolate/glycerate translocator 1, chloroplastic)
- LOC4324032 (plastidal glycolate/glycerate translocator 1, chloroplastic)

MapMan bin: Solute transport > carrier-mediated transport > glycerate:glycolate transporter (PLGG1)
Identifier: 24.2.18
Parent bin: Solute transport > carrier-mediated transport
